Target: Scg5
Organism: Mus musculus (translated from human by orthology)
Identifier: P12961
Protein name: Neuroendocrine protein 7B2

Regulation collected from pathway and interaction resources:
- Ar (Androgen receptor) regulates transcription of Scg5 [HTRIdb; PMID 20610535]
- Foxo3 (Forkhead box protein O3) induces transcription of Scg5 [TFactS; PMID 18239069]
- Binding partners, no direction known: Pcsk2 [HPRD, SPIKE; PMID 11439082, 7722516, 16713569]; Ubqln4 [HPRD, Lit-BM-17, SPIKE; PMID 16713569, 16169070]